Pathway: Folate biosynthesis - Rhizobium favelukesii
KEGG pathway rhl00790
Organism: Rhizobium favelukesii (Prokaryotes > Bacteria > Alphaproteobacteria > Rhizobium)
Projected from a reference pathway through KEGG orthologs, so not all of it need apply to this organism.
Class: Metabolism > Metabolism of cofactors and vitamins

[Tetrahydrofolate biosynthesis, GTP => THF (module M00126, complete in this genome)]
1) GTP => Formamidopyrimidine nucleoside triphosphate. GTP + H2O <=> Formamidopyrimidine nucleoside triphosphate (R00428, EC 3.5.4.16). Catalysed by GTP cyclohydrolase IA: folE (LPU83_2397).
2) Formamidopyrimidine nucleoside triphosphate => 2,5-Diaminopyrimidine nucleoside triphosphate. Formamidopyrimidine nucleoside triphosphate + H2O <=> 2,5-Diaminopyrimidine nucleoside triphosphate + Formate (R05046, EC 3.5.4.16). Catalysed by GTP cyclohydrolase IA: folE.
3) 2,5-Diaminopyrimidine nucleoside triphosphate <=> 2,5-Diamino-6-(5'-triphosphoryl-3',4'-trihydroxy-2'-oxopentyl)-amino-4-oxopyrimidine (R05048, EC 3.5.4.16). Catalysed by GTP cyclohydrolase IA: folE.
4) 2,5-Diamino-6-(5'-triphosphoryl-3',4'-trihydroxy-2'-oxopentyl)-amino-4-oxopyrimidine => 7,8-Dihydroneopterin 3'-triphosphate. 7,8-Dihydroneopterin 3'-triphosphate + H2O <=> 2,5-Diamino-6-(5'-triphosphoryl-3',4'-trihydroxy-2'-oxopentyl)-amino-4-oxopyrimidine (R04639, EC 3.5.4.16). Catalysed by GTP cyclohydrolase IA: folE.
5) 7,8-Dihydroneopterin 3'-triphosphate => Dihydroneopterin phosphate. Reaction R04638. No gene is listed for this step.
6) Dihydroneopterin phosphate => 7,8-Dihydroneopterin. Reaction R04621. No gene is listed for this step.
Alternative to steps 5-6: 7,8-Dihydroneopterin 3'-triphosphate => 7,8-Dihydroneopterin. 7,8-Dihydroneopterin 3'-triphosphate + 3 H2O <=> 7,8-Dihydroneopterin + 3 Orthophosphate (R04620, EC 3.1.3.1). Catalysed by alkaline phosphatase D: LPU83_pLPU83d1452.
7) 7,8-Dihydroneopterin => 6-(Hydroxymethyl)-7,8-dihydropterin. 7,8-Dihydroneopterin <=> Glycolaldehyde + 6-(Hydroxymethyl)-7,8-dihydropterin (R03504, EC 4.1.2.25). Catalysed by 7,8-dihydroneopterin aldolase/epimerase/oxygenase: folB (LPU83_2267).
8) 6-(Hydroxymethyl)-7,8-dihydropterin => 6-Hydroxymethyl-7,8-dihydropterin diphosphate. ATP + 6-(Hydroxymethyl)-7,8-dihydropterin <=> AMP + 6-Hydroxymethyl-7,8-dihydropterin diphosphate (R03503, EC 2.7.6.3). Catalysed by 2-amino-4-hydroxy-6-hydroxymethyldihydropteridine diphosphokinase: folK (LPU83_2268).
9) From the product of step 7: 6-(Hydroxymethyl)-7,8-dihydropterin => Dihydropteroate. 6-(Hydroxymethyl)-7,8-dihydropterin + 4-Aminobenzoate <=> Dihydropteroate + H2O (R03066, EC 2.5.1.15). Catalysed by dihydropteroate synthase: folP (LPU83_2266).
10) From the product of step 8: 6-Hydroxymethyl-7,8-dihydropterin diphosphate => Dihydropteroate. 6-Hydroxymethyl-7,8-dihydropterin diphosphate + 4-Aminobenzoate <=> Diphosphate + Dihydropteroate (R03067, EC 2.5.1.15). Catalysed by dihydropteroate synthase: folP.
11) Dihydropteroate => Dihydrofolate. ATP + Dihydropteroate + L-Glutamate <=> ADP + Orthophosphate + Dihydrofolate (R02237, EC 6.3.2.12, 6.3.2.17). Catalysed by dihydrofolate synthase / folylpolyglutamate synthase: folC (LPU83_0024).
12) Dihydrofolate <=> Tetrahydrofolate. Tetrahydrofolate + NAD+ <=> Dihydrofolate + NADH + H+ (R00936, EC 1.5.1.3). Catalysed by dihydrofolate reductase: folA5 (LPU83_2681). Alternatively: Tetrahydrofolate + NADP+ <=> Dihydrofolate + NADPH + H+ (R00939, EC 1.5.1.3). Catalysed by dihydrofolate reductase: folA5.

[PreQ1 biosynthesis, GTP => 7-Aminomethyl-7-deazaguanine (module M00988, complete in this genome)]
1) GTP => Formamidopyrimidine nucleoside triphosphate. Reaction R00428 (folE), as in step 1 of module M00126.
2) Formamidopyrimidine nucleoside triphosphate => 2,5-Diaminopyrimidine nucleoside triphosphate. Reaction R05046 (folE), as in step 2 of module M00126.
3) 2,5-Diaminopyrimidine nucleoside triphosphate => 2,5-Diamino-6-(5'-triphosphoryl-3',4'-trihydroxy-2'-oxopentyl)-amino-4-oxopyrimidine. Reaction R05048 (folE), as in step 3 of module M00126.
4) 2,5-Diamino-6-(5'-triphosphoryl-3',4'-trihydroxy-2'-oxopentyl)-amino-4-oxopyrimidine => 7,8-Dihydroneopterin 3'-triphosphate. Reaction R04639 (folE), as in step 4 of module M00126.
5) 7,8-Dihydroneopterin 3'-triphosphate => 6-Carboxy-5,6,7,8-tetrahydropterin. 7,8-Dihydroneopterin 3'-triphosphate + H2O <=> 6-Carboxy-5,6,7,8-tetrahydropterin + Acetaldehyde + Triphosphate (R09959, EC 4.1.2.50). Catalysed by 6-pyruvoyltetrahydropterin/6-carboxytetrahydropterin synthase: exsC (LPU83_3547).
6) 6-Carboxy-5,6,7,8-tetrahydropterin => 7-Carboxy-7-carbaguanine. 6-Carboxy-5,6,7,8-tetrahydropterin <=> 7-Carboxy-7-carbaguanine + Ammonia (R10002, EC 4.3.99.3). Catalysed by 7-carboxy-7-deazaguanine synthase: exsD (LPU83_3546).
7) 7-Carboxy-7-carbaguanine => 7-Cyano-7-carbaguanine. 2 ATP + Ammonia + 7-Carboxy-7-carbaguanine <=> 2 AMP + 2 Diphosphate + 7-Cyano-7-carbaguanine (R09978, EC 6.3.4.20). Catalysed by 7-cyano-7-deazaguanine synthase: exsB (LPU83_3548).
8) 7-Cyano-7-carbaguanine => 7-Aminomethyl-7-carbaguanine. 7-Aminomethyl-7-carbaguanine + 2 NADP+ <=> 7-Cyano-7-carbaguanine + 2 NADPH + 2 H+ (R07605, EC 1.7.1.13). Catalysed by 7-cyano-7-deazaguanine reductase: LPU83_2975.

[Molybdenum cofactor biosynthesis, GTP => molybdenum cofactor (module M00880, complete in this genome)]
1) GTP => (8S)-3',8-Cyclo-7,8-dihydroguanosine 5'-triphosphate. GTP + S-Adenosyl-L-methionine + Reduced acceptor <=> (8S)-3',8-Cyclo-7,8-dihydroguanosine 5'-triphosphate + 5'-Deoxyadenosine + L-Methionine + Acceptor (R09394, EC 4.1.99.22). Catalysed by GTP 3',8-cyclase: moaA (LPU83_2231).
2) (8S)-3',8-Cyclo-7,8-dihydroguanosine 5'-triphosphate => Precursor Z. (8S)-3',8-Cyclo-7,8-dihydroguanosine 5'-triphosphate + H2O <=> Precursor Z + Diphosphate (R11372, EC 4.6.1.17). Catalysed by cyclic pyranopterin monophosphate synthase: LPU83_2425.
3) Precursor Z => Molybdopterin. Precursor Z + 2 Thiocarboxy-[sulfur-carrier protein] <=> Molybdopterin + 2 Sulfur-carrier protein (R09395, EC 2.8.1.12). Catalysed by molybdopterin synthase catalytic subunit: moaE (LPU83_1424).
4) Molybdopterin => Adenylated molybdopterin. ATP + Molybdopterin <=> Diphosphate + Adenylated molybdopterin (R09726, EC 2.7.7.75). Catalysed by molybdopterin adenylyltransferase: moaB (LPU83_0983).
5) Adenylated molybdopterin => Molybdoenzyme molybdenum cofactor. Adenylated molybdopterin + Molybdate <=> Molybdoenzyme molybdenum cofactor + AMP + H2O (R09735, EC 2.10.1.1). Catalysed by molybdopterin molybdotransferase: moeA (LPU83_2424).

[Further reactions]
GTP => 2,5-Diamino-6-(5-phospho-D-ribosylamino)pyrimidin-4(3H)-one. GTP + 4 H2O <=> Formate + 2,5-Diamino-6-(5-phospho-D-ribosylamino)pyrimidin-4(3H)-one + 2 Orthophosphate (R00425, EC 3.5.4.25). Catalysed by 3,4-dihydroxy 2-butanone 4-phosphate synthase / GTP cyclohydrolase II: ribA (LPU83_1035).
7,8-Dihydroneopterin 3'-triphosphate => 6-Pyruvoyltetrahydropterin. 7,8-Dihydroneopterin 3'-triphosphate <=> 6-Pyruvoyltetrahydropterin + Triphosphate (R04286, EC 4.2.3.12). Catalysed by 6-pyruvoyltetrahydropterin/6-carboxytetrahydropterin synthase: exsC.
7,8-Dihydroneopterin => 7,8-Dihydroxanthopterin. 7,8-Dihydroneopterin + Oxygen <=> 7,8-Dihydroxanthopterin + Formate + Glycolaldehyde (R11037, EC 1.13.11.81). Catalysed by 7,8-dihydroneopterin aldolase/epimerase/oxygenase: folB.
7,8-Dihydroneopterin <=> 7,8-Dihydromonapterin (R11073, EC 5.1.99.8). Catalysed by 7,8-dihydroneopterin aldolase/epimerase/oxygenase: folB.
Dihydrofolate <=> Folate. Dihydrofolate + NAD+ <=> Folate + NADH + H+ (R02235, EC 1.5.1.3). Catalysed by dihydrofolate reductase: folA5.
Folate => Tetrahydrofolate. Tetrahydrofolate + 2 NAD+ <=> Folate + 2 NADH + 2 H+ (R00937, EC 1.5.1.3). Catalysed by dihydrofolate reductase: folA5.
Tetrahydrofolate <=> THF-L-glutamate. ATP + Tetrahydrofolate + L-Glutamate <=> ADP + Orthophosphate + THF-L-glutamate (R00942, EC 6.3.2.17). Catalysed by dihydrofolate synthase / folylpolyglutamate synthase: folC.
Folate => Tetrahydrofolate. Tetrahydrofolate + 2 NADP+ <=> Folate + 2 NADPH + 2 H+ (R00940, EC 1.5.1.3). Catalysed by dihydrofolate reductase: folA5.
Dihydrofolate <=> Folate. Dihydrofolate + NADP+ <=> Folate + NADPH + H+ (R02236, EC 1.5.1.3). Catalysed by dihydrofolate reductase: folA5.
4a-Hydroxytetrahydrobiopterin => Dihydrobiopterin. 4a-Hydroxytetrahydrobiopterin <=> Dihydrobiopterin + H2O (R04734, EC 4.2.1.96). Catalysed by 4a-hydroxytetrahydrobiopterin dehydratase: phhB (LPU83_3964).
7,8-Dihydrobiopterin => Tetrahydrobiopterin. Tetrahydrobiopterin + NADP+ <=> 7,8-Dihydrobiopterin + NADPH + H+ (R11765, EC 1.5.1.3). Catalysed by dihydrofolate reductase: folA5.
Molybdoenzyme molybdenum cofactor => Guanylyl molybdenum cofactor. Molybdoenzyme molybdenum cofactor + GTP <=> Guanylyl molybdenum cofactor + Diphosphate (R11581, EC 2.7.7.77). Catalysed by molybdenum cofactor guanylyltransferase: mobA (LPU83_2228).
Chorismate => 4-Amino-4-deoxychorismate. Chorismate + L-Glutamine <=> 4-Amino-4-deoxychorismate + L-Glutamate (R01716, EC 2.6.1.85). Catalysed by para-aminobenzoate synthetase component I: pabB (LPU83_3535).
4-Amino-4-deoxychorismate => 4-Aminobenzoate. 4-Amino-4-deoxychorismate <=> 4-Aminobenzoate + Pyruvate (R05553, EC 4.1.3.38). Catalysed by 4-amino-4-deoxychorismate lyase: LPU83_3536.
THF-polyglutamate <=> THF-polyglutamate. ATP + THF-polyglutamate(n) + L-Glutamate <=> ADP + Orthophosphate + THF-polyglutamate(n+1) (R04241, EC 6.3.2.17). Catalysed by dihydrofolate synthase / folylpolyglutamate synthase: folC.

[Other genes on the map]
selA (LPU83_2323): Bifunctional protein glmU Includes: UDP-N-acetylglucosamine pyrophosphorylase

[Modules complete in this genome]
Tetrahydrofolate biosynthesis, GTP => THF (M00126)
Molybdenum cofactor biosynthesis, GTP => molybdenum cofactor (M00880)
PreQ1 biosynthesis, GTP => 7-Aminomethyl-7-deazaguanine (M00988)
